Lipid metabolism > lipid A synthesis > KdtA 3-deoxy-D-manno-octulosonic acid (Kdo) transferase
Chondrus crispus, MapMan bin assignment (Mercator4 X4, Ensembl Plants 39)

Identifier: 5.6.6
Parent bin: Lipid metabolism > lipid A synthesis

Genes assigned to this bin (1):
- CHC_T00003262001 (hypothetical protein)
